EMBL GEMs Ilumatobacter coccineus YM16 304: Purine and Pyrimidine Biosynthesis
Organism: Ilumatobacter coccineus YM16 304
21 reactions and 19 genes.
The model file names no subsystems; reactions are grouped by the subsystem or pathway that their identifiers have in BiGG, VMH, KEGG or MetaCyc, so a group may be only a fragment of its pathway.

1. Adenylosuccinate synthase (ADSS), EC 6.3.4.4
   L-Aspartate + GTP + IMP => N6-(1,2-Dicarboxyethyl)-AMP + GDP + 2 H+ + Phosphate  (cytosol)
   Genes: WP_015443454.1

2. Adenylsuccinate lyase (ADSL1r), EC 4.3.2.2
   N6-(1,2-Dicarboxyethyl)-AMP <=> AMP + Fumarate  (cytosol)
   Genes: WP_015443453.1

3. Adenylosuccinate lyase (ADSL2r), EC 4.3.2.2
   (S)-2-[5-Amino-1-(5-phospho-D-ribosyl)imidazole-4-carboxamido]succinate <=> 5-Amino-1-(5-Phospho-D-ribosyl)imidazole-4-carboxamide + Fumarate  (cytosol)
   Genes: WP_015443453.1

4. Phosphoribosylaminoimidazolecarboxamide formyltransferase (AICART), EC 2.1.2.3
   10-Formyltetrahydrofolate + 5-Amino-1-(5-Phospho-D-ribosyl)imidazole-4-carboxamide <=> 5-Formamido-1-(5-phospho-D-ribosyl)imidazole-4-carboxamide + 5,6,7,8-Tetrahydrofolate  (cytosol)
   Genes: WP_015440286.1

5. IMP cyclohydrolase (IMPC), EC 3.5.4.10
   H2O + IMP <=> 5-Formamido-1-(5-phospho-D-ribosyl)imidazole-4-carboxamide  (cytosol)
   Genes: WP_015440286.1

6. Phosphoribosylglycinamide formyltransferase (GARFT), EC 2.1.2.2
   10-Formyltetrahydrofolate + N1-(5-Phospho-D-ribosyl)glycinamide <=> N2-Formyl-N1-(5-phospho-D-ribosyl)glycinamide + H+ + 5,6,7,8-Tetrahydrofolate  (cytosol)
   Genes: WP_015441927.1

7. Phosphoribosylformylglycinamidine synthase (PRFGS), EC 6.3.5.3
   ATP + N2-Formyl-N1-(5-phospho-D-ribosyl)glycinamide + L-Glutamine + H2O => ADP + 2-(Formamido)-N1-(5-phospho-D-ribosyl)acetamidine + L-Glutamate + H+ + Phosphate  (cytosol)
   Genes: WP_015441932.1 and WP_083908582.1

8. Phosphoribosylaminoimidazole synthase (PRAIS), EC 6.3.3.1
   ATP + 2-(Formamido)-N1-(5-phospho-D-ribosyl)acetamidine => ADP + 5-amino-1-(5-phospho-D-ribosyl)imidazole + 2 H+ + Phosphate  (cytosol)

9. Phosphoribosylaminoimidazole carboxylase (AIRC2), EC 6.3.4.18
   5-amino-1-(5-phospho-D-ribosyl)imidazole + ATP + Bicarbonate => 5-phosphoribosyl-5-carboxyaminoimidazole + ADP + H+ + Phosphate  (cytosol)
   Genes: WP_015443237.1

10. Phosphoribosylaminoimidazole carboxylase (mutase rxn) (AIRC3), EC 5.4.99.18
   5-amino-1-(5-phospho-D-ribosyl)imidazole-4-carboxylate <=> 5-phosphoribosyl-5-carboxyaminoimidazole  (cytosol)
   Genes: WP_015443237.1 or WP_051071625.1

11. Aspartate carbamoyltransferase (ASPCT), EC 2.1.3.2
   L-Aspartate + Carbamoyl phosphate => N-Carbamoyl-L-aspartate + H+ + Phosphate  (cytosol)
   Genes: WP_015441604.1

12. Dihydroorotase (DHORTS), EC 3.5.2.3
   (S)-Dihydroorotate + H2O <=> N-Carbamoyl-L-aspartate + H+  (cytosol)
   Genes: WP_015440250.1 or WP_015441605.1 or WP_041298539.1

13. CTP synthase (glutamine) (CTPS2), EC 6.3.4.2
   ATP + L-Glutamine + H2O + UTP => ADP + CTP + L-Glutamate + 2 H+ + Phosphate  (cytosol)
   Genes: WP_015442051.1

14. Dihydroorotic acid (menaquinone-8) (DHORD5)
   (S)-Dihydroorotate + Menaquinone 8 => Menaquinol 8 + Orotate  (cytosol)

15. Orotate phosphoribosyltransferase (ORPT), EC 2.4.2.10
   Orotidine 5'-phosphate + Diphosphate <=> Orotate + 5-Phospho-alpha-D-ribose 1-diphosphate  (cytosol)
   Genes: WP_083908488.1

16. Glutamine phosphoribosyldiphosphate amidotransferase (GLUPRT), EC 2.4.2.14
   L-Glutamine + H2O + 5-Phospho-alpha-D-ribose 1-diphosphate => L-Glutamate + Diphosphate + 5-Phospho-beta-D-ribosylamine  (cytosol)
   Genes: WP_015441930.1

17. Phosphoribosylglycinamide synthase (PRAGSr), EC 6.3.4.13
   ATP + Glycine + 5-Phospho-beta-D-ribosylamine <=> ADP + N1-(5-Phospho-D-ribosyl)glycinamide + H+ + Phosphate  (cytosol)

18. IMP dehydrogenase (IMPD), EC 1.1.1.205
   H2O + IMP + NAD+ => H+ + NADH + Xanthosine 5'-phosphate  (cytosol)
   Genes: WP_015441926.1

19. GMP synthase (GMPS2), EC 6.3.5.2
   ATP + L-Glutamine + H2O + Xanthosine 5'-phosphate => AMP + L-Glutamate + GMP + 2 H+ + Diphosphate  (cytosol)
   Genes: WP_041298414.1

20. Orotidine-5'-phosphate decarboxylase (OMPDC), EC 4.1.1.23
   H+ + Orotidine 5'-phosphate => CO2 + UMP  (cytosol)
   Genes: WP_015440832.1

21. Phosphoribosylaminoimidazolesuccinocarboxamide synthase (PRASCSi), EC 6.3.2.6
   5-amino-1-(5-phospho-D-ribosyl)imidazole-4-carboxylate + L-Aspartate + ATP => (S)-2-[5-Amino-1-(5-phospho-D-ribosyl)imidazole-4-carboxamido]succinate + ADP + H+ + Phosphate  (cytosol)
   Genes: WP_015441931.1